Sulfur metabolism - Phaeobacter sp. G2
KEGG pathway phae00920
Organism: Phaeobacter sp. G2 (Prokaryotes > Bacteria > Alphaproteobacteria > Phaeobacter)
Projected from a reference pathway through KEGG orthologs, so not all of it need apply to this organism.
Class: Metabolism > Energy metabolism

[Dimethylsulfoniopropionate (DMSP) degradation, demethylation pathway, DMSP => methanethiol (module M00990, complete in this genome)]
(1) S,S-Dimethyl-beta-propiothetin => 3-(Methylthio)propanoate. S,S-Dimethyl-beta-propiothetin + Tetrahydrofolate <=> 3-(Methylthio)propanoate + 5-Methyltetrahydrofolate (R10333, EC 2.1.1.269). Catalysed by dimethylsulfoniopropionate demethylase: N1037_13310.
(2) 3-(Methylthio)propanoate => 3-(Methylthio)propanoyl-CoA. ATP + 3-(Methylthio)propanoate + CoA <=> AMP + Diphosphate + 3-(Methylthio)propanoyl-CoA (R10820, EC 6.2.1.44). Catalysed by 3-(methylthio)propionyl---CoA ligase: N1037_01080, N1037_04925, N1037_10025, N1037_19975.
(3) 3-(Methylthio)propanoyl-CoA => 3-(Methylthio)acryloyl-CoA. 3-(Methylthio)propanoyl-CoA + Acceptor <=> 3-(Methylthio)acryloyl-CoA + Reduced acceptor (R11130, EC 1.3.99.41). Catalysed by 3-(methylsulfanyl)propanoyl-CoA dehydrogenase: N1037_04095, N1037_10155, N1037_19040, N1037_20005.
(4) 3-(Methylthio)acryloyl-CoA => Methanethiol + Acetaldehyde. 3-(Methylthio)acryloyl-CoA + 2 H2O <=> Acetaldehyde + Methanethiol + CoA + CO2 (R10936, EC 4.2.1.155). Catalysed by (methylthio)acryloyl-CoA hydratase: N1037_19035, N1037_21930.

[Further reactions]
  Sulfate <=> Adenylyl sulfate. ATP + Sulfate <=> Diphosphate + Adenylyl sulfate (R00529, EC 2.7.7.4). Catalysed by sulfate adenylyltransferase: N1037_16300.
  3'-Phosphoadenylyl sulfate => Sulfite. Thioredoxin + 3'-Phosphoadenylyl sulfate <=> Thioredoxin disulfide + Sulfite + Adenosine 3',5'-bisphosphate (R02021, EC 1.8.4.8). Catalysed by phosphoadenosine phosphosulfate reductase: N1037_09745.
  Sulfite <=> Hydrogen sulfide. Hydrogen sulfide + 3 NADP+ + 3 H2O <=> Sulfite + 3 NADPH + 3 H+ (R00858, EC 1.8.1.2). Catalysed by sulfite reductase (NADPH) hemoprotein beta-component: N1037_09750.
  L-Serine => O-Acetyl-L-serine. L-Serine + Acetyl-CoA <=> O-Acetyl-L-serine + CoA (R00586, EC 2.3.1.30). Catalysed by serine O-acetyltransferase: cysE (N1037_12940).
  Thiosulfate => Sulfate. Thiosulfate + 5 H2O + 8 Ferricytochrome c <=> 2 Sulfate + 8 Ferrocytochrome c + 10 H+ (R10151). Catalysed by L-cysteine S-thiosulfotransferase: soxA (N1037_10345); L-cysteine S-thiosulfotransferase: soxX (N1037_10330); S-sulfosulfanyl-L-cysteine sulfohydrolase: soxB (N1037_10350); sulfane dehydrogenase subunit SoxC: soxC (N1037_10355); sulfur-oxidizing protein SoxY: soxY (N1037_10335); sulfur-oxidizing protein SoxZ: soxZ (N1037_10340); S-disulfanyl-L-cysteine oxidoreductase SoxD: N1037_10360.
  S,S-Dimethyl-beta-propiothetin <=> Dimethyl sulfide + Acrylic acid (R02574, EC 4.4.1.3). Catalysed by dimethylpropiothetin dethiomethylase: N1037_05515.
  3'-Phosphoadenylyl sulfate => Adenylyl sulfate. 3'-Phosphoadenylyl sulfate + H2O <=> Adenylyl sulfate + Orthophosphate (R00508, EC 3.1.3.7). Catalysed by 3'(2'), 5'-bisphosphate nucleotidase: cysQ (N1037_00545).
  O-Succinyl-L-homoserine + Hydrogen sulfide => Succinate + L-Homocysteine. O-Succinyl-L-homoserine + Hydrogen sulfide <=> L-Homocysteine + Succinate (R01288, EC 2.5.1.-). Catalysed by O-succinylhomoserine sulfhydrylase: metZ (N1037_15645).
  Sulfite => Sulfate. Sulfite + Quinone + H2O <=> Sulfate + Hydroquinone (R11487, EC 1.8.5.6). Catalysed by sulfite dehydrogenase (quinone) subunit SoeA: N1037_18455; sulfite dehydrogenase (quinone) subunit SoeB: N1037_18460; sulfite dehydrogenase (quinone) subunit SoeC: N1037_18465.
  Thiosulfate => Sulfite. Thiosulfate + Cyanide ion <=> Sulfite + Thiocyanate (R01931, EC 2.8.1.1). Catalysed by thiosulfate/3-mercaptopyruvate sulfurtransferase: sseA (N1037_18675).
  L-Homoserine => O-Succinyl-L-homoserine. Succinyl-CoA + L-Homoserine <=> CoA + O-Succinyl-L-homoserine (R01777, EC 2.3.1.46). Catalysed by homoserine O-succinyltransferase/O-acetyltransferase: metA (N1037_11290).

[Other genes on the map]
  N1037_13285: cysteine synthase

[Modules complete in this genome]
  Cysteine biosynthesis, serine => cysteine (M00021)
  Sulfur oxidation, SOX system, thiosulfate => sulfate (M00595)
  Dimethylsulfoniopropionate (DMSP) degradation, demethylation pathway, DMSP => methanethiol (M00990)
